# Streptococcus agalactiae NGBS128

Carbohydrate-active enzymes of this genome, by CAZy family (locus or protein name [GenBank protein]).
Taxonomy ID: 1311
Lineage: cellular organisms; Bacteria; Bacillati; Bacillota; Bacilli; Lactobacillales; Streptococcaceae; Streptococcus
Glycoside Hydrolases (GH) in 20 proteins; GlycosylTransferases (GT) in 33 proteins; Polysaccharide Lyases (PL) in 2 proteins; Carbohydrate Esterases (CE) in 3 proteins; Carbohydrate-Binding Modules (CBM) in 8 proteins

GH1 (2): AMM49_05765 [AMD32416.1]; AMM49_04305 [AMD32136.1]
GH2 (1): AMM49_03570 [AMD31996.1]
GH3 (1): AMM49_03605 [AMD32003.1]
GH13 (3): AMM49_01300 [AMD31602.1]; AMM49_09280 [AMD33085.1]; AMM49_03620 [AMD32006.1]
GH23 (2): AMM49_05100 [AMD32290.1]; AMM49_05610 [AMD32387.1]
GH25 (1): AMM49_04130 [AMD32102.1]
GH32 (1): AMM49_08420 [AMD32920.1]
GH33 (1): AMM49_09330 [AMD33094.1]
GH73 (2): AMM49_09220 [AMD33073.1]; AMM49_00785 [AMD31511.1]
GH77 (1): AMM49_07285 [AMD32701.1]
GH88 (1): AMM49_09170 [AMD33063.1]
GHnc (1): AMM49_10195 [AMD33263.1]
GT1 (3): AMM49_06090 (fragment) [AMD32476.1]; AMM49_03425 [AMD33305.1]; AMM49_06095 (fragment) [AMD32477.1]
GT2 (10): AMM49_07190 [AMD32683.1]; AMM49_07155 [AMD32676.1]; AMM49_07740 [AMD32789.1]; AMM49_07140 [AMD32673.1]; AMM49_07420 [AMD32728.1]; AMM49_07160 [AMD32677.1]; AMM49_06075 [AMD32473.1]; AMM49_02480 [AMD31796.1]; AMM49_06080 [AMD32474.1]; AMM49_07195 [AMD32684.1]
GT4 (5): AMM49_06920 [AMD32630.1]; AMM49_03630 [AMD32008.1]; AMM49_07135 [AMD32672.1]; AMM49_07200 [AMD32685.1]; AMM49_03625 [AMD32007.1]
GT5 (1): AMM49_04625 [AMD32199.1]
GT8 (4): AMM49_09770 [AMD33178.1]; AMM49_04405 [AMD32156.1]; AMM49_09765 [AMD33177.1]; AMM49_06915 [AMD32629.1]
GT28 (1): AMM49_02795 [AMD31850.1]
GT35 (1): AMM49_07280 [AMD32700.1]
GT51 (3): AMM49_09790 [AMD33182.1]; AMM49_01820 [AMD31686.1]; AMM49_01140 [AMD31573.1]
GT101+GT2 (1): AMM49_06905 [AMD32627.1]
GT113 (1): AMM49_06910 [AMD32628.1]
GT119 (2): AMM49_04155 [AMD32107.1]; AMM49_03190 [AMD31925.1]
PL12 (1): AMM49_09150 [AMD33059.1]
CE4 (1): AMM49_04465 [AMD32168.1]
CE7 (1): AMM49_00435 [AMD31458.1]
CE9 (1): AMM49_01660 [AMD31655.1]
CBM41+CBM41+CBM48+GH13 (1): AMM49_06330 [AMD32522.1]
CBM41+CBM48+GH13 (1): AMM49_04605 [AMD32196.1]
CBM48+GH13 (1): AMM49_04610 [AMD32197.1]
CBM50 (2): AMM49_00390 [AMD31449.1]; AMM49_03950 [AMD32070.1]
CBM70+PL8 (1): AMM49_06240 [AMD32505.1]